Cell wall organisation > sporopollenin > export
Vaccinium macrocarpon, MapMan bin assignment (PLAZA 5.0)

Identifier: 21.8.2
Parent bin: Cell wall organisation > sporopollenin
Child terms with annotated genes: Cell wall organisation > sporopollenin > export > sporopollenin precursor exporter (1)

Cell wall organisation > sporopollenin > export > sporopollenin precursor exporter (1):
- vmacro09627
